Starch and sucrose metabolism - Neptunomonas japonica
KEGG pathway njp00500
Organism: Neptunomonas japonica (Prokaryotes > Bacteria > other Gammaproteobacteria > Neptunomonas)
Derived from the reference map by orthology, which does not show that the pathway is active here.
Only part of this genome's gene assignments is listed here.
Class: Metabolism > Carbohydrate metabolism

[Reactions]
  D-Glucose 1-phosphate => UDP-glucose. UTP + D-Glucose 1-phosphate <=> Diphosphate + UDP-glucose (R00289, EC 2.7.7.9). Catalysed by UTP--glucose-1-phosphate uridylyltransferase: galU (NEJAP_0925).
  D-Glucose 1-phosphate <=> D-Glucose 6-phosphate (R08639, EC 5.4.2.2). Catalysed by phosphomannomutase / phosphoglucomutase: pmm-pgm (NEJAP_3309).
  D-Glucose 6-phosphate <=> D-Fructose 6-phosphate (R00771, EC 5.3.1.9). Catalysed by glucose-6-phosphate isomerase: pgi (NEJAP_0924).
  D-Fructose => D-Fructose 6-phosphate. ATP + D-Fructose <=> ADP + D-Fructose 6-phosphate (R00760, EC 2.7.1.4). Catalysed by fructokinase: scrK (NEJAP_0893).
